Dph2
Organism: Rattus norvegicus (translated from human by orthology)
Evidence: text mining, prediction, high-throughput screens or automatic expansion of pathway diagrams; not curated as such by hand
Identifier: Q568Y2
Protein name: 2-(3-amino-3-carboxypropyl)histidine synthase subunit 2

Text-mined or predicted regulation:
- Transcription factors without a cited paper, each regulates transcription of Dph2: A0A8I5ZMQ8, Egr1, Ets1, Fos [PAZAR, DoRothEA confidence D]